Regulon: Carubv10019160m.g targets
Species: Capsella rubella
Database: PlantRegMap
Method: promoter scan with the factor's binding motif, no further support

Genes with the motif in their promoter (253):
Carubv10000019m.g, Carubv10000120m.g, Carubv10000219m.g, Carubv10000282m.g, Carubv10000483m.g, Carubv10000604m.g, Carubv10000756m.g, Carubv10000762m.g, Carubv10000802m.g, Carubv10000839m.g, Carubv10000877m.g, Carubv10000955m.g, Carubv10000981m.g, Carubv10000998m.g, Carubv10001214m.g, Carubv10001243m.g, Carubv10001287m.g, Carubv10001363m.g, Carubv10001377m.g, Carubv10001505m.g, Carubv10001620m.g, Carubv10001676m.g, Carubv10001738m.g, Carubv10001931m.g, Carubv10001971m.g,
Carubv10002021m.g, Carubv10002249m.g, Carubv10002287m.g, Carubv10002410m.g, Carubv10002457m.g, Carubv10002497m.g, Carubv10002499m.g, Carubv10002560m.g, Carubv10002863m.g, Carubv10002888m.g, Carubv10003027m.g, Carubv10003057m.g, Carubv10003151m.g, Carubv10003199m.g, Carubv10003263m.g, Carubv10003267m.g, Carubv10003318m.g, Carubv10003445m.g, Carubv10003541m.g, Carubv10003586m.g, Carubv10003663m.g, Carubv10003783m.g, Carubv10003896m.g, Carubv10004029m.g, Carubv10004038m.g,
Carubv10004118m.g, Carubv10004289m.g, Carubv10004442m.g, Carubv10004465m.g, Carubv10004618m.g, Carubv10004706m.g, Carubv10004735m.g, Carubv10004759m.g, Carubv10004808m.g, Carubv10004830m.g, Carubv10004835m.g, Carubv10004960m.g, Carubv10005076m.g, Carubv10005133m.g, Carubv10005572m.g, Carubv10005617m.g, Carubv10005774m.g, Carubv10005775m.g, Carubv10005790m.g, Carubv10005823m.g, Carubv10005990m.g, Carubv10005997m.g, Carubv10006320m.g, Carubv10006573m.g, Carubv10006755m.g,
Carubv10006921m.g, Carubv10007005m.g, Carubv10007017m.g, Carubv10007075m.g, Carubv10007087m.g, Carubv10007276m.g, Carubv10007304m.g, Carubv10007335m.g, Carubv10007349m.g, Carubv10007496m.g, Carubv10007800m.g, Carubv10007895m.g, Carubv10007900m.g, Carubv10007941m.g, Carubv10008276m.g, Carubv10009063m.g, Carubv10009267m.g, Carubv10009394m.g, Carubv10009404m.g, Carubv10009464m.g, Carubv10009487m.g, Carubv10009534m.g, Carubv10009678m.g, Carubv10009697m.g, Carubv10009753m.g,
Carubv10009768m.g, Carubv10010247m.g, Carubv10010340m.g, Carubv10010459m.g, Carubv10010467m.g, Carubv10010661m.g, Carubv10010713m.g, Carubv10010817m.g, Carubv10010901m.g, Carubv10010938m.g, Carubv10010981m.g, Carubv10011136m.g, Carubv10011265m.g, Carubv10011402m.g, Carubv10011450m.g, Carubv10011463m.g, Carubv10011486m.g, Carubv10011609m.g, Carubv10011682m.g, Carubv10011718m.g, Carubv10012002m.g, Carubv10012005m.g, Carubv10012353m.g, Carubv10012439m.g, Carubv10012509m.g,
Carubv10012671m.g, Carubv10012674m.g, Carubv10012826m.g, Carubv10012882m.g, Carubv10013100m.g, Carubv10013522m.g, Carubv10013544m.g, Carubv10013561m.g, Carubv10013741m.g, Carubv10013785m.g, Carubv10013847m.g, Carubv10013871m.g, Carubv10014043m.g, Carubv10014259m.g, Carubv10014546m.g, Carubv10014678m.g, Carubv10014732m.g, Carubv10014753m.g, Carubv10015006m.g, Carubv10015018m.g, Carubv10015330m.g, Carubv10015644m.g, Carubv10015708m.g, Carubv10015725m.g, Carubv10015859m.g,
Carubv10015966m.g, Carubv10016031m.g, Carubv10016169m.g, Carubv10016230m.g, Carubv10016298m.g, Carubv10016317m.g, Carubv10016609m.g, Carubv10016648m.g, Carubv10016649m.g, Carubv10016745m.g, Carubv10016928m.g, Carubv10017092m.g, Carubv10017162m.g, Carubv10017195m.g, Carubv10017593m.g, Carubv10017680m.g, Carubv10017986m.g, Carubv10018101m.g, Carubv10018102m.g, Carubv10018248m.g, Carubv10018428m.g, Carubv10018446m.g, Carubv10018536m.g, Carubv10018709m.g, Carubv10018750m.g,
Carubv10018898m.g, Carubv10018938m.g, Carubv10019021m.g, Carubv10019102m.g, Carubv10019132m.g, Carubv10019200m.g, Carubv10019218m.g, Carubv10019227m.g, Carubv10019241m.g, Carubv10019639m.g, Carubv10019724m.g, Carubv10019889m.g, Carubv10019943m.g, Carubv10019973m.g, Carubv10020029m.g, Carubv10020189m.g, Carubv10020288m.g, Carubv10020430m.g, Carubv10020605m.g, Carubv10020877m.g, Carubv10021049m.g, Carubv10021117m.g, Carubv10021189m.g, Carubv10021284m.g, Carubv10021293m.g,
Carubv10021517m.g, Carubv10021626m.g, Carubv10021710m.g, Carubv10021887m.g, Carubv10022117m.g, Carubv10022137m.g, Carubv10022143m.g, Carubv10022231m.g, Carubv10022260m.g, Carubv10022344m.g, Carubv10022428m.g, Carubv10022437m.g, Carubv10022908m.g, Carubv10022950m.g, Carubv10023123m.g, Carubv10023125m.g, Carubv10023175m.g, Carubv10023206m.g, Carubv10023453m.g, Carubv10023553m.g, Carubv10023633m.g, Carubv10023661m.g, Carubv10023678m.g, Carubv10023707m.g, Carubv10023895m.g,
Carubv10024118m.g, Carubv10024517m.g, Carubv10024531m.g, Carubv10024577m.g, Carubv10024703m.g, Carubv10024742m.g, Carubv10024781m.g, Carubv10025046m.g, Carubv10025062m.g, Carubv10025372m.g, Carubv10025517m.g, Carubv10025707m.g, Carubv10025824m.g, Carubv10025939m.g, Carubv10026110m.g, Carubv10026122m.g, Carubv10026364m.g, Carubv10026505m.g, Carubv10026824m.g, Carubv10027334m.g, Carubv10027346m.g, Carubv10027882m.g, Carubv10027900m.g, Carubv10027986m.g, Carubv10028131m.g,
Carubv10028450m.g, Carubv10028555m.g, Carubv10028626m.g
